KBase model GCF_000477435.1: Nicotinate and nicotinamide metabolism
Organism: Candidatus Symbiobacter mobilis CR
11 reactions and 9 genes.
The model file names no subsystems; reactions are grouped by the subsystem or pathway that their identifiers have in BiGG, VMH, KEGG or MetaCyc, so a group may be only a fragment of its pathway.

- H2O + Nicotinamide ribonucleotide => Phosphate + N-Ribosylnicotinamide in the cytosol. Nicotinamide ribonucleotide phosphohydrolase (EC 3.1.3.5), encoded by CENROD_RS07825.
- NAD + NADPH <=> NADH + NADP in the cytosol. NADPH:NAD+ oxidoreductase (B-specific) (EC 1.6.1.1, 1.6.1.2, 1.6.1.3), encoded by CENROD_RS04215 or CENROD_RS04210.
- ATP + NAD <=> NADP + ADP + H+ in the cytosol. ATP:NAD+ 2'-phosphotransferase (EC 2.7.1.23), encoded by CENROD_RS05445.
- O2 + L-Aspartate => H2O2 + H+ + Iminoaspartate in the cytosol. L-aspartate:oxygen oxidoreductase (EC 1.4.3.16), encoded by CENROD_RS08640.
- Glycerone-phosphate + Iminoaspartate => 2 H2O + Phosphate + Quinolinate in the cytosol. glycerone phosphate:iminosuccinate alkyltransferase (cyclizing) (EC 2.5.1.72), encoded by CENROD_RS03495.
- H+ + PRPP + Quinolinate => CO2 + PPi + Nicotinate ribonucleotide in the cytosol. Nicotinate-nucleotide:pyrophosphate phosphoribosyltransferase (carboxylating) (EC 2.4.2.19), encoded by CENROD_RS03490.
- H2O + Nicotinate ribonucleotide => Phosphate + Nicotinate D-ribonucleoside in the cytosol. Nicotinate D-ribonucleotide phosphohydrolase (EC 3.1.3.5), encoded by CENROD_RS07825.
- ATP + Nicotinate ribonucleotide <=> PPi + Deamido-NAD in the cytosol. ATP:nicotinamide-nucleotide adenylyltransferase (EC 2.7.7.1, 2.7.7.18), encoded by CENROD_RS03225.
- H2O + ATP + L-Glutamine + Deamido-NAD => NAD + PPi + AMP + L-Glutamate + 2 H+ in the cytosol. Deamido-NAD+:L-glutamine amido-ligase (AMP-forming) (EC 6.3.5.1), encoded by CENROD_RS01565.
- ATP + NH3 + Deamido-NAD => NAD + PPi + AMP + 2 H+ in the cytosol. deamido-NAD+:ammonia ligase (AMP-forming) (EC 6.3.1.5, 6.3.5.1), encoded by CENROD_RS01565.
- PRPP + Niacin => PPi + Nicotinate ribonucleotide in the cytosol. Nicotinate D-ribonucleotide:diphosphate phosphoribosyltransferase (EC 2.4.2.11), no gene assigned.

Genes: CENROD_RS03495, CENROD_RS07825, CENROD_RS01565, CENROD_RS03490, CENROD_RS03225, CENROD_RS04215, CENROD_RS04210, CENROD_RS05445, CENROD_RS08640